AGORA2 Bifidobacterium longum subsp longum NCIMB8809: Galactose metabolism
Organism: Bifidobacterium longum subsp longum NCIMB8809
7 reactions and 10 genes.

- H2O + Lactose → D-Galactose + D-glucose in the cytosol. b-galactosidase (EC 3.2.1.23), encoded by Bifidobacterium_longum_subsp_longum_NCIMB8809__.RAST.CDS.661 or Bifidobacterium_longum_subsp_longum_NCIMB8809__.RAST.CDS.449 or Bifidobacterium_longum_subsp_longum_NCIMB8809__.RAST.CDS.664 or Bifidobacterium_longum_subsp_longum_NCIMB8809__.RAST.CDS.1462 or Bifidobacterium_longum_subsp_longum_NCIMB8809__.RAST.CDS.343. MetaNetX MNXR93705.
- ATP + D-Galactose → ADP + D-galactopyranose 1-phosphate + H+ in the cytosol. Galactokinase (EC 2.7.1.6), encoded by Bifidobacterium_longum_subsp_longum_NCIMB8809__.RAST.CDS.402. MetaNetX MNXR32659.
- D-galactopyranose 1-phosphate + H+ + UTP ⇌ Diphosphate + UDP-D-galactose(2-) in the cytosol. Galactose-1-Phosphate Uridylyltransferase (EC 2.7.7.10, 2.7.7.64), encoded by Bifidobacterium_longum_subsp_longum_NCIMB8809__.RAST.CDS.401. Rhea 14212; KEGG R00502; MetaNetX MNXR100014.
- UDPglucose ⇌ UDP-D-galactose(2-) in the cytosol. UDPglucose 4-Epimerase (EC 5.1.3.2), encoded by Bifidobacterium_longum_subsp_longum_NCIMB8809__.RAST.CDS.1586 or Bifidobacterium_longum_subsp_longum_NCIMB8809__.RAST.CDS.1615. KEGG R00291; MetaNetX MNXR105057.
- D-galactopyranose 1-phosphate + UDPglucose ⇌ D-Glucose 1-phosphate + UDP-D-galactose(2-) in the cytosol. UDPglucose-Hexose-1-Phosphate Uridylyltransferase (EC 2.7.7.12), no gene assigned. KEGG R00955; MetaNetX MNXR105090.
- D-Glucose 1-phosphate + H+ + UTP ⇌ Diphosphate + UDPglucose in the cytosol. UTP-Glucose-1-Phosphate Uridylyltransferase (EC 2.7.7.9), encoded by Bifidobacterium_longum_subsp_longum_NCIMB8809__.RAST.CDS.941. MetaNetX MNXR69105.
- D-Tagatose 1,6-biphosphate ⇌ Dihydroxyacetone phosphate + Glyceraldehyde 3-phosphate in the cytosol. Tagatose-bisphosphate aldolase (EC 4.1.2.40), no gene assigned. MetaNetX MNXR51075.

Genes: Bifidobacterium_longum_subsp_longum_NCIMB8809__.RAST.CDS.402, Bifidobacterium_longum_subsp_longum_NCIMB8809__.RAST.CDS.401, Bifidobacterium_longum_subsp_longum_NCIMB8809__.RAST.CDS.941, Bifidobacterium_longum_subsp_longum_NCIMB8809__.RAST.CDS.661, Bifidobacterium_longum_subsp_longum_NCIMB8809__.RAST.CDS.449, Bifidobacterium_longum_subsp_longum_NCIMB8809__.RAST.CDS.664, Bifidobacterium_longum_subsp_longum_NCIMB8809__.RAST.CDS.1462, Bifidobacterium_longum_subsp_longum_NCIMB8809__.RAST.CDS.343, Bifidobacterium_longum_subsp_longum_NCIMB8809__.RAST.CDS.1586, Bifidobacterium_longum_subsp_longum_NCIMB8809__.RAST.CDS.1615